Autophagy - other - Kwoniella mangroviensis
KEGG pathway kmg04136
Organism: Kwoniella mangroviensis (Eukaryotes > Fungi > Basidiomycetes > Tremellomycetes)
Derived from the reference map by orthology, which does not show that the pathway is active here.
Class: Cellular Processes > Transport and catabolism

[Interactions and regulation (reference wiring, genes placed by orthology)]
  I203_102308/I203_104096 binds I203_105367.
  I203_105367 binds I203_106765.
  The complex of I203_102308/I203_104096 + I203_105367 + I203_106765 inhibits the complex of I203_102593 + I203_100714 + I203_107582 + I203_103603 by phosphorylation.
  The complex of I203_102308/I203_104096 + I203_105367 + I203_106765 activates I203_107547.
  I203_107547 activates I203_104521.
  I203_104521 inhibits the complex of I203_102593 + I203_100714 + I203_107582 + I203_103603 by dephosphorylation.
  I203_102593 activates I203_100714.
  I203_100714 binds I203_103603 and I203_107582.
  I203_107582 binds I203_103603.
  I203_108191 activates 1-Phosphatidyl-D-myo-inositol by phosphorylation.
  I203_107312 binds I203_103642.
  The complex of I203_103642 + I203_107312 indirectly activates I203_100191.
  The complex of I203_103642 + I203_107312 activates I203_106080.
  I203_106080 activates I203_100191.
  I203_106197 activates I203_100191.
  I203_106197 inhibits the complex of I203_100191 + Phosphatidylethanolamine.
  I203_107554 activates I203_103642 and I203_100191.

[Genes]
  I203_108191 (30164898): phosphatidylinositol 3-kinase [K00914; EC 2.7.1.137]
  I203_104521 (30160347): serine/threonine-protein phosphatase 2A catalytic subunit [K04382; EC 3.1.3.16]
  I203_105367 (30160997): serine/threonine-protein kinase mTOR [K07203; EC 2.7.11.1]
  I203_102308 (30163322): regulatory associated protein of mTOR [K07204]
  I203_104096 (30166215): regulatory associated protein of mTOR [K07204]
  I203_106765 (30167664): target of rapamycin complex subunit LST8 [K08266]
  I203_102593 (30163390): serine/threonine-protein kinase ULK2 [K08269; EC 2.7.11.1]
  I203_107582 (30162143): autophagy-related protein 11 [K08330]
  I203_100714 (30166565): autophagy-related protein 13 [K08331]
  I203_105987 (30164277): phosphoinositide-3-kinase, regulatory subunit 4 [K08333; EC 2.7.11.1]
  I203_106599 (30166717): beclin [K08334]
  I203_103642 (30164076): ubiquitin-like protein ATG12 [K08336]
  I203_107554 (30162118): ubiquitin-like modifier-activating enzyme ATG7 [K08337]
  I203_107312 (30161870): autophagy-related protein 5 [K08339]
  I203_100191 (30165750): GABA(A) receptor-associated protein [K08341]
  I203_106197 (30164484): cysteine protease ATG4 [K08342; EC 3.4.22.-]
  I203_106080 (30164369): ubiquitin-like-conjugating enzyme ATG3 [K08343]
  I203_107547 (30162111): immunoglobulin-binding protein 1 [K17606]
  I203_107951 (30164658): autophagy-related protein 2 [K17906]
  I203_101898 (30162907): autophagy-related protein 9 [K17907]
  I203_102469 (30166399): autophagy-related protein 18 [K17908]
  I203_103603 (30164113): autophagy-related protein 101 [K19730]
